Organism: Zea mays
Source: MapMan bin assignment (MapMan store resource 537)

Genes assigned to this bin (4):
LOC100276957, LOC100275038, LOC100274276, LOC100382564

MapMan bin: RNA processing > RNA modification > tRNA maturation > tRNA methylation > tRNA guanine-methyltransferase (TRM1)
Identifier: 16.2.4.12.6
Parent bin: RNA processing > RNA modification > tRNA maturation > tRNA methylation
